Regulon: Carubv10023967m.g targets
Species: Capsella rubella
Database: PlantRegMap
Method: promoter motif matches that lie in conserved elements or pass the FunTFBS conservation filter

Targets with a functional binding site (FunTFBS) (204):
Carubv10000393m.g Carubv10017032m.g Carubv10023796m.g Carubv10013026m.g Carubv10006078m.g Carubv10016253m.g Carubv10010991m.g Carubv10018986m.g Carubv10016691m.g Carubv10022801m.g Carubv10020528m.g Carubv10027089m.g Carubv10017960m.g Carubv10014115m.g Carubv10023965m.g Carubv10010559m.g Carubv10001638m.g Carubv10021037m.g Carubv10004675m.g Carubv10014847m.g Carubv10023546m.g Carubv10020733m.g Carubv10026836m.g Carubv10004974m.g Carubv10023220m.g
Carubv10010588m.g Carubv10018837m.g Carubv10028063m.g Carubv10026815m.g Carubv10016909m.g Carubv10001600m.g Carubv10015661m.g Carubv10012759m.g Carubv10004238m.g Carubv10009435m.g Carubv10002020m.g Carubv10026122m.g Carubv10005278m.g Carubv10026264m.g Carubv10014258m.g Carubv10022346m.g Carubv10028321m.g Carubv10007838m.g Carubv10006484m.g Carubv10008411m.g Carubv10006606m.g Carubv10009928m.g Carubv10018936m.g Carubv10003322m.g Carubv10026733m.g
Carubv10009911m.g Carubv10014181m.g Carubv10019401m.g Carubv10023204m.g Carubv10017966m.g Carubv10014015m.g Carubv10021422m.g Carubv10025183m.g Carubv10008449m.g Carubv10019107m.g Carubv10021633m.g Carubv10025883m.g Carubv10003674m.g Carubv10008914m.g Carubv10028180m.g Carubv10006219m.g Carubv10013091m.g Carubv10014571m.g Carubv10025417m.g Carubv10017469m.g Carubv10012627m.g Carubv10017727m.g Carubv10026865m.g Carubv10018052m.g Carubv10022183m.g
Carubv10001585m.g Carubv10016376m.g Carubv10007177m.g Carubv10004990m.g Carubv10018144m.g Carubv10023342m.g Carubv10019323m.g Carubv10014628m.g Carubv10023311m.g Carubv10009211m.g Carubv10021990m.g Carubv10024628m.g Carubv10014707m.g Carubv10023867m.g Carubv10017433m.g Carubv10013294m.g Carubv10026370m.g Carubv10018670m.g Carubv10004433m.g Carubv10015646m.g Carubv10000116m.g Carubv10027279m.g Carubv10005423m.g Carubv10011251m.g Carubv10017033m.g
Carubv10008222m.g Carubv10008797m.g Carubv10003128m.g Carubv10000647m.g Carubv10023355m.g Carubv10010366m.g Carubv10004368m.g Carubv10018788m.g Carubv10018334m.g Carubv10021005m.g Carubv10027367m.g Carubv10014259m.g Carubv10019048m.g Carubv10020269m.g Carubv10020430m.g Carubv10023124m.g Carubv10019253m.g Carubv10013163m.g Carubv10013977m.g Carubv10010850m.g Carubv10016777m.g Carubv10023978m.g Carubv10027112m.g Carubv10022651m.g Carubv10020728m.g
Carubv10015237m.g Carubv10000823m.g Carubv10002139m.g Carubv10014675m.g Carubv10021435m.g Carubv10003644m.g Carubv10015128m.g Carubv10009438m.g Carubv10028359m.g Carubv10015843m.g Carubv10020869m.g Carubv10011860m.g Carubv10011114m.g Carubv10003476m.g Carubv10026936m.g Carubv10000689m.g Carubv10011460m.g Carubv10004553m.g Carubv10004122m.g Carubv10017641m.g Carubv10003397m.g Carubv10025652m.g Carubv10024856m.g Carubv10023433m.g Carubv10022574m.g
Carubv10001278m.g Carubv10006487m.g Carubv10001809m.g Carubv10000481m.g Carubv10021918m.g Carubv10012454m.g Carubv10011678m.g Carubv10008748m.g Carubv10013638m.g Carubv10019441m.g Carubv10002162m.g Carubv10021932m.g Carubv10005883m.g Carubv10018601m.g Carubv10011701m.g Carubv10022206m.g Carubv10023713m.g Carubv10002670m.g Carubv10008303m.g Carubv10015808m.g Carubv10023903m.g Carubv10009340m.g Carubv10015321m.g Carubv10019533m.g Carubv10010117m.g
Carubv10009826m.g Carubv10021490m.g Carubv10023911m.g Carubv10028217m.g Carubv10018531m.g Carubv10020987m.g Carubv10025047m.g Carubv10021190m.g Carubv10020409m.g Carubv10017731m.g Carubv10025099m.g Carubv10023022m.g Carubv10020588m.g Carubv10004311m.g Carubv10025418m.g Carubv10015574m.g Carubv10023565m.g Carubv10009207m.g Carubv10021514m.g Carubv10002184m.g Carubv10014390m.g Carubv10013625m.g Carubv10009999m.g Carubv10028485m.g Carubv10006396m.g
Carubv10014356m.g Carubv10021648m.g Carubv10023771m.g Carubv10013587m.g

Targets with a motif in a conserved element (797):
Carubv10012470m.g, Carubv10010916m.g, Carubv10011052m.g, Carubv10013780m.g, Carubv10027184m.g, Carubv10011124m.g, Carubv10019080m.g, Carubv10021410m.g, Carubv10023336m.g, Carubv10011468m.g, Carubv10008088m.g, Carubv10014888m.g, Carubv10006072m.g, Carubv10018579m.g, Carubv10013913m.g, Carubv10019783m.g, Carubv10013169m.g, Carubv10002142m.g, Carubv10006376m.g, Carubv10013402m.g, Carubv10020853m.g, Carubv10023918m.g, Carubv10001101m.g, Carubv10009124m.g, Carubv10000883m.g,
Carubv10023215m.g, Carubv10006027m.g, Carubv10006481m.g, Carubv10019163m.g, Carubv10017215m.g, Carubv10020105m.g, Carubv10012654m.g, Carubv10027657m.g, Carubv10019957m.g, Carubv10006719m.g, Carubv10017705m.g, Carubv10016479m.g, Carubv10012753m.g, Carubv10021840m.g, Carubv10025350m.g, Carubv10009122m.g, Carubv10015998m.g, Carubv10024456m.g, Carubv10020655m.g, Carubv10001994m.g, Carubv10022221m.g, Carubv10001124m.g, Carubv10023262m.g, Carubv10012330m.g, Carubv10000087m.g,
Carubv10001448m.g, Carubv10000854m.g, Carubv10005607m.g, Carubv10026153m.g, Carubv10000376m.g, Carubv10028225m.g, Carubv10009904m.g, Carubv10006426m.g, Carubv10017593m.g, Carubv10014777m.g, Carubv10005386m.g, Carubv10022362m.g, Carubv10005424m.g, Carubv10021279m.g, Carubv10000737m.g, Carubv10014664m.g, Carubv10027890m.g, Carubv10003970m.g, Carubv10010304m.g, Carubv10012598m.g, Carubv10000221m.g, Carubv10011435m.g, Carubv10017508m.g, Carubv10022979m.g, Carubv10013274m.g,
Carubv10000475m.g, Carubv10024579m.g, Carubv10025461m.g, Carubv10027896m.g, Carubv10001096m.g, Carubv10023015m.g, Carubv10023594m.g, Carubv10013744m.g, Carubv10015636m.g, Carubv10005980m.g, Carubv10012408m.g, Carubv10013465m.g, Carubv10009059m.g, Carubv10004519m.g, Carubv10015842m.g, Carubv10006625m.g, Carubv10008771m.g, Carubv10017555m.g, Carubv10020646m.g, Carubv10013156m.g, Carubv10019038m.g, Carubv10027943m.g, Carubv10015199m.g, Carubv10010913m.g, Carubv10021804m.g,
Carubv10027252m.g, Carubv10009444m.g, Carubv10005241m.g, Carubv10010888m.g, Carubv10017007m.g, Carubv10023524m.g, Carubv10017805m.g, Carubv10012140m.g, Carubv10003760m.g, Carubv10012538m.g, Carubv10000209m.g, Carubv10008507m.g, Carubv10026798m.g, Carubv10023683m.g, Carubv10008388m.g, Carubv10010412m.g, Carubv10003153m.g, Carubv10014193m.g, Carubv10028377m.g, Carubv10009762m.g, Carubv10013211m.g, Carubv10027312m.g, Carubv10007444m.g, Carubv10024686m.g, Carubv10024396m.g,
Carubv10026831m.g, Carubv10009341m.g, Carubv10016664m.g, Carubv10012213m.g, Carubv10006766m.g, Carubv10025367m.g, Carubv10007121m.g, Carubv10000319m.g, Carubv10022685m.g, Carubv10027585m.g, Carubv10019364m.g, Carubv10011849m.g, Carubv10001547m.g, Carubv10024107m.g, Carubv10004235m.g, Carubv10007833m.g, Carubv10005293m.g, Carubv10012273m.g, Carubv10023426m.g, Carubv10015102m.g, Carubv10006473m.g, Carubv10020964m.g, Carubv10025975m.g, Carubv10013247m.g, Carubv10015310m.g,
Carubv10027060m.g, Carubv10027640m.g, Carubv10002621m.g, Carubv10025602m.g, Carubv10027219m.g, Carubv10014943m.g, Carubv10009998m.g, Carubv10018269m.g, Carubv10026671m.g, Carubv10003804m.g, Carubv10013259m.g, Carubv10016258m.g, Carubv10020483m.g, Carubv10016941m.g, Carubv10016277m.g, Carubv10025655m.g, Carubv10017659m.g, Carubv10004127m.g, Carubv10003758m.g, Carubv10015606m.g, Carubv10010178m.g, Carubv10015897m.g, Carubv10007468m.g, Carubv10002852m.g, Carubv10017425m.g,
Carubv10001824m.g, Carubv10017109m.g, Carubv10026838m.g, Carubv10026025m.g, Carubv10028458m.g, Carubv10028138m.g, Carubv10006960m.g, Carubv10022083m.g, Carubv10005959m.g, Carubv10016242m.g, Carubv10025217m.g, Carubv10016854m.g, Carubv10012411m.g, Carubv10028249m.g, Carubv10012587m.g, Carubv10020251m.g, Carubv10013599m.g, Carubv10020518m.g, Carubv10009878m.g, Carubv10026165m.g, Carubv10020656m.g, Carubv10008021m.g, Carubv10004493m.g, Carubv10013497m.g, Carubv10002751m.g,
Carubv10002260m.g, Carubv10020891m.g, Carubv10004549m.g, Carubv10007089m.g, Carubv10015136m.g, Carubv10003748m.g, Carubv10005928m.g, Carubv10018870m.g, Carubv10018527m.g, Carubv10009217m.g, Carubv10012498m.g, Carubv10017471m.g, Carubv10027243m.g, Carubv10019135m.g, Carubv10014892m.g, Carubv10001836m.g, Carubv10011574m.g, Carubv10017181m.g, Carubv10017620m.g, Carubv10018245m.g, Carubv10014538m.g, Carubv10010915m.g, Carubv10015833m.g, Carubv10005469m.g, Carubv10015456m.g,
Carubv10015033m.g, Carubv10018919m.g, Carubv10020674m.g, Carubv10011035m.g, Carubv10022955m.g, Carubv10014325m.g, Carubv10003990m.g, Carubv10009806m.g, Carubv10022005m.g, Carubv10011252m.g, Carubv10014883m.g, Carubv10027942m.g, Carubv10003943m.g, Carubv10005552m.g, Carubv10011110m.g, Carubv10027720m.g, Carubv10014920m.g, Carubv10001831m.g, Carubv10003912m.g, Carubv10025262m.g, Carubv10012349m.g, Carubv10022246m.g, Carubv10025189m.g, Carubv10004007m.g, Carubv10004719m.g,
Carubv10019936m.g, Carubv10018754m.g, Carubv10009231m.g, Carubv10013804m.g, Carubv10014274m.g, Carubv10004196m.g, Carubv10003486m.g, Carubv10016622m.g, Carubv10025464m.g, Carubv10009746m.g, Carubv10003204m.g, Carubv10005382m.g, Carubv10011205m.g, Carubv10001142m.g, Carubv10006037m.g, Carubv10004871m.g, Carubv10014932m.g, Carubv10013228m.g, Carubv10003195m.g, Carubv10024325m.g, Carubv10024484m.g, Carubv10019693m.g, Carubv10024442m.g, Carubv10016908m.g, Carubv10004232m.g,
Carubv10005949m.g, Carubv10010811m.g, Carubv10021888m.g, Carubv10005667m.g, Carubv10003863m.g, Carubv10018248m.g, Carubv10028073m.g, Carubv10020327m.g, Carubv10017476m.g, Carubv10010937m.g, Carubv10015501m.g, Carubv10020945m.g, Carubv10001231m.g, Carubv10011657m.g, Carubv10015256m.g, Carubv10019601m.g, Carubv10011999m.g, Carubv10014591m.g, Carubv10006739m.g, Carubv10016096m.g, Carubv10006191m.g, Carubv10025925m.g, Carubv10025278m.g, Carubv10018098m.g, Carubv10019591m.g,
Carubv10027950m.g, Carubv10026978m.g, Carubv10028282m.g, Carubv10025449m.g, Carubv10003267m.g, Carubv10005875m.g, Carubv10003404m.g, Carubv10000643m.g, Carubv10012803m.g, Carubv10000458m.g, Carubv10012660m.g, Carubv10026036m.g, Carubv10006900m.g, Carubv10000921m.g, Carubv10028477m.g, Carubv10013013m.g, Carubv10006974m.g, Carubv10015710m.g, Carubv10003173m.g, Carubv10013783m.g, Carubv10007905m.g, Carubv10024041m.g, Carubv10012492m.g, Carubv10004636m.g, Carubv10017755m.g,
Carubv10018597m.g, Carubv10019223m.g, Carubv10008285m.g, Carubv10015081m.g, Carubv10014393m.g, Carubv10026974m.g, Carubv10002918m.g, Carubv10003162m.g, Carubv10024783m.g, Carubv10016093m.g, Carubv10011870m.g, Carubv10013894m.g, Carubv10007150m.g, Carubv10018688m.g, Carubv10003429m.g, Carubv10003498m.g, Carubv10003653m.g, Carubv10005633m.g, Carubv10006222m.g, Carubv10025743m.g, Carubv10025670m.g, Carubv10017720m.g, Carubv10025225m.g, Carubv10003931m.g, Carubv10021841m.g,
Carubv10007398m.g, Carubv10017729m.g, Carubv10026604m.g, Carubv10000388m.g, Carubv10018503m.g, Carubv10017430m.g, Carubv10021603m.g, Carubv10013897m.g, Carubv10011195m.g, Carubv10015749m.g, Carubv10008024m.g, Carubv10021823m.g, Carubv10001046m.g, Carubv10012656m.g, Carubv10022660m.g, Carubv10028143m.g, Carubv10004713m.g, Carubv10024898m.g, Carubv10003765m.g, Carubv10010006m.g, Carubv10024707m.g, Carubv10014265m.g, Carubv10023864m.g, Carubv10014561m.g, Carubv10012760m.g,
Carubv10012315m.g, Carubv10013969m.g, Carubv10027087m.g, Carubv10027507m.g, Carubv10016239m.g, Carubv10014477m.g, Carubv10025530m.g, Carubv10013376m.g, Carubv10012642m.g, Carubv10015855m.g, Carubv10004844m.g, Carubv10016731m.g, Carubv10000871m.g, Carubv10016030m.g, Carubv10002774m.g, Carubv10028379m.g, Carubv10009581m.g, Carubv10015703m.g, Carubv10022579m.g, Carubv10008624m.g, Carubv10013080m.g, Carubv10016706m.g, Carubv10011044m.g, Carubv10003710m.g, Carubv10003155m.g,
Carubv10007249m.g, Carubv10018295m.g, Carubv10022180m.g, Carubv10017747m.g, Carubv10026261m.g, Carubv10008001m.g, Carubv10019193m.g, Carubv10025841m.g, Carubv10014457m.g, Carubv10017360m.g, Carubv10012998m.g, Carubv10028453m.g, Carubv10003049m.g, Carubv10023588m.g, Carubv10011779m.g, Carubv10000362m.g, Carubv10002124m.g, Carubv10025654m.g, Carubv10026302m.g, Carubv10001762m.g, Carubv10013852m.g, Carubv10020982m.g, Carubv10025161m.g, Carubv10006575m.g, Carubv10009049m.g,
Carubv10003293m.g, Carubv10012929m.g, Carubv10024658m.g, Carubv10021416m.g, Carubv10014716m.g, Carubv10000940m.g, Carubv10011939m.g, Carubv10025880m.g, Carubv10005132m.g, Carubv10006213m.g, Carubv10009282m.g, Carubv10018671m.g, Carubv10024523m.g, Carubv10019728m.g, Carubv10018930m.g, Carubv10013035m.g, Carubv10023386m.g, Carubv10000344m.g, Carubv10003540m.g, Carubv10009480m.g, Carubv10009249m.g, Carubv10009329m.g, Carubv10012722m.g, Carubv10003453m.g, Carubv10028313m.g,
Carubv10008238m.g, Carubv10021727m.g, Carubv10018397m.g, Carubv10002863m.g, Carubv10026960m.g, Carubv10025092m.g, Carubv10019217m.g, Carubv10013192m.g, Carubv10014970m.g, Carubv10011417m.g, Carubv10006060m.g, Carubv10015111m.g, Carubv10015283m.g, Carubv10020861m.g, Carubv10015056m.g, Carubv10019343m.g, Carubv10006962m.g, Carubv10004830m.g, Carubv10025485m.g, Carubv10012556m.g, Carubv10012311m.g, Carubv10023923m.g, Carubv10021692m.g, Carubv10015505m.g, Carubv10028272m.g,
Carubv10009971m.g, Carubv10013674m.g, Carubv10024760m.g, Carubv10011609m.g, Carubv10013675m.g, Carubv10015848m.g, Carubv10000977m.g, Carubv10003883m.g, Carubv10020995m.g, Carubv10015521m.g, Carubv10000923m.g, Carubv10003786m.g, Carubv10006207m.g, Carubv10002304m.g, Carubv10021938m.g, Carubv10005706m.g, Carubv10022767m.g, Carubv10027800m.g, Carubv10026540m.g, Carubv10002793m.g, Carubv10013765m.g, Carubv10005665m.g, Carubv10012377m.g, Carubv10019560m.g, Carubv10011256m.g,
Carubv10015528m.g, Carubv10008233m.g, Carubv10011729m.g, Carubv10008247m.g, Carubv10014434m.g, Carubv10024379m.g, Carubv10019213m.g, Carubv10028649m.g, Carubv10000879m.g, Carubv10025273m.g, Carubv10015721m.g, Carubv10012446m.g, Carubv10000057m.g, Carubv10027202m.g, Carubv10000120m.g, Carubv10014187m.g, Carubv10000311m.g, Carubv10024838m.g, Carubv10005669m.g, Carubv10024204m.g, Carubv10018685m.g, Carubv10017947m.g, Carubv10005809m.g, Carubv10006639m.g, Carubv10001024m.g,
Carubv10016013m.g, Carubv10002828m.g, Carubv10020606m.g, Carubv10019267m.g, Carubv10007097m.g, Carubv10001967m.g, Carubv10011121m.g, Carubv10019246m.g, Carubv10015333m.g, Carubv10028613m.g, Carubv10012625m.g, Carubv10015788m.g, Carubv10016091m.g, Carubv10022001m.g, Carubv10011125m.g, Carubv10010681m.g, Carubv10002860m.g, Carubv10009796m.g, Carubv10001771m.g, Carubv10006853m.g, Carubv10012464m.g, Carubv10023315m.g, Carubv10023537m.g, Carubv10003331m.g, Carubv10014987m.g,
Carubv10019357m.g, Carubv10004388m.g, Carubv10002964m.g, Carubv10006619m.g, Carubv10001539m.g, Carubv10001794m.g, Carubv10012232m.g, Carubv10007148m.g, Carubv10020287m.g, Carubv10001647m.g, Carubv10020793m.g, Carubv10008289m.g, Carubv10002462m.g, Carubv10027633m.g, Carubv10016683m.g, Carubv10006971m.g, Carubv10007021m.g, Carubv10008617m.g, Carubv10004275m.g, Carubv10016682m.g, Carubv10015744m.g, Carubv10013711m.g, Carubv10015738m.g, Carubv10024961m.g, Carubv10006266m.g,
Carubv10025866m.g, Carubv10028665m.g, Carubv10021236m.g, Carubv10022827m.g, Carubv10015630m.g, Carubv10011875m.g, Carubv10008319m.g, Carubv10011039m.g, Carubv10015336m.g, Carubv10002053m.g, Carubv10014123m.g, Carubv10007569m.g, Carubv10014023m.g, Carubv10002381m.g, Carubv10021643m.g, Carubv10016444m.g, Carubv10022575m.g, Carubv10019833m.g, Carubv10009946m.g, Carubv10022154m.g, Carubv10018436m.g, Carubv10024114m.g, Carubv10006432m.g, Carubv10015859m.g, Carubv10014236m.g,
Carubv10013421m.g, Carubv10025452m.g, Carubv10026172m.g, Carubv10012836m.g, Carubv10008362m.g, Carubv10019774m.g, Carubv10009346m.g, Carubv10009327m.g, Carubv10025223m.g, Carubv10026064m.g, Carubv10023206m.g, Carubv10026763m.g, Carubv10021238m.g, Carubv10015450m.g, Carubv10011408m.g, Carubv10022219m.g, Carubv10011816m.g, Carubv10024016m.g, Carubv10018899m.g, Carubv10012916m.g, Carubv10026472m.g, Carubv10026939m.g, Carubv10003979m.g, Carubv10013899m.g, Carubv10010351m.g,
Carubv10020816m.g, Carubv10003960m.g, Carubv10023317m.g, Carubv10003991m.g, Carubv10013082m.g, Carubv10009418m.g, Carubv10014418m.g, Carubv10006887m.g, Carubv10021115m.g, Carubv10021149m.g, Carubv10019599m.g, Carubv10025734m.g, Carubv10014334m.g, Carubv10008677m.g, Carubv10021904m.g, Carubv10023671m.g, Carubv10015191m.g, Carubv10017573m.g, Carubv10010386m.g, Carubv10014076m.g, Carubv10015559m.g, Carubv10027652m.g, Carubv10015115m.g, Carubv10003859m.g, Carubv10018422m.g,
Carubv10001346m.g, Carubv10020830m.g, Carubv10018699m.g, Carubv10022398m.g, Carubv10001820m.g, Carubv10006668m.g, Carubv10027703m.g, Carubv10014954m.g, Carubv10019299m.g, Carubv10016097m.g, Carubv10011342m.g, Carubv10004473m.g, Carubv10013262m.g, Carubv10018159m.g, Carubv10021246m.g, Carubv10014007m.g, Carubv10024162m.g, Carubv10012664m.g, Carubv10023551m.g, Carubv10015756m.g, Carubv10013962m.g, Carubv10008485m.g, Carubv10012395m.g, Carubv10017941m.g, Carubv10000633m.g,
Carubv10012520m.g, Carubv10007636m.g, Carubv10020138m.g, Carubv10025423m.g, Carubv10001086m.g, Carubv10000687m.g, Carubv10016806m.g, Carubv10016067m.g, Carubv10007703m.g, Carubv10010421m.g, Carubv10019137m.g, Carubv10000554m.g, Carubv10011056m.g, Carubv10009491m.g, Carubv10022381m.g, Carubv10009377m.g, Carubv10019795m.g, Carubv10022168m.g, Carubv10003499m.g, Carubv10025977m.g, Carubv10025643m.g, Carubv10016991m.g, Carubv10020093m.g, Carubv10011954m.g, Carubv10015429m.g,
Carubv10024892m.g, Carubv10022328m.g, Carubv10001790m.g, Carubv10024682m.g, Carubv10018310m.g, Carubv10005987m.g, Carubv10020890m.g, Carubv10024820m.g, Carubv10008649m.g, Carubv10015682m.g, Carubv10005217m.g, Carubv10001598m.g, Carubv10016145m.g, Carubv10002620m.g, Carubv10006225m.g, Carubv10016843m.g, Carubv10019758m.g, Carubv10017542m.g, Carubv10020012m.g, Carubv10025220m.g, Carubv10014658m.g, Carubv10001721m.g, Carubv10007173m.g, Carubv10014981m.g, Carubv10017082m.g,
Carubv10016280m.g, Carubv10011781m.g, Carubv10018596m.g, Carubv10020436m.g, Carubv10016068m.g, Carubv10022292m.g, Carubv10002138m.g, Carubv10003876m.g, Carubv10021515m.g, Carubv10011025m.g, Carubv10009770m.g, Carubv10025696m.g, Carubv10001382m.g, Carubv10007072m.g, Carubv10018827m.g, Carubv10001214m.g, Carubv10018958m.g, Carubv10012343m.g, Carubv10000778m.g, Carubv10007090m.g, Carubv10001591m.g, Carubv10026096m.g, Carubv10023974m.g, Carubv10028496m.g, Carubv10018866m.g,
Carubv10022970m.g, Carubv10002166m.g, Carubv10014601m.g, Carubv10016536m.g, Carubv10013704m.g, Carubv10009251m.g, Carubv10017132m.g, Carubv10012351m.g, Carubv10022652m.g, Carubv10004686m.g, Carubv10004175m.g, Carubv10015463m.g, Carubv10025236m.g, Carubv10001640m.g, Carubv10006416m.g, Carubv10002395m.g, Carubv10022613m.g, Carubv10019371m.g, Carubv10025576m.g, Carubv10027704m.g, Carubv10016837m.g, Carubv10020713m.g, Carubv10021987m.g, Carubv10010188m.g, Carubv10011482m.g,
Carubv10004237m.g, Carubv10002362m.g, Carubv10019062m.g, Carubv10016956m.g, Carubv10015407m.g, Carubv10020628m.g, Carubv10014320m.g, Carubv10004610m.g, Carubv10022799m.g, Carubv10000593m.g, Carubv10015224m.g, Carubv10012007m.g, Carubv10016589m.g, Carubv10017450m.g, Carubv10026564m.g, Carubv10012982m.g, Carubv10023125m.g, Carubv10026475m.g, Carubv10017228m.g, Carubv10018887m.g, Carubv10008376m.g, Carubv10000175m.g
